Pathway: Sulfur relay system - Pantoea piersonii
KEGG pathway kpie04122
Organism: Pantoea piersonii (Prokaryotes > Bacteria > Enterobacteria > Pantoea)
Derived from the reference map by orthology, which does not show that the pathway is active here.
Class: Genetic Information Processing > Folding, sorting and degradation

## Interactions and regulation (reference wiring, genes placed by orthology)
  Key: -> activation, -| inhibition, => induced expression, =| repressed expression, --- binding, -+- dissociation, ..> indirect effect, -/- lost interaction, ... state change.
  N5580_04365 [iscS] -> sseA
  N5580_04365 [iscS] -> tusA
  tusA -> tusD
  tusD -> tusC; tusE
  tusE -> mnmA (binding/association)
  moaD --- moeB
  moaD -> moaE
  N5580_04365 [iscS] -> moeB
  tusB -> tusC
  N5580_04365 [iscS] -> thiI

## Genes
  N5580_04365: IscS subfamily cysteine desulfurase [K04487; EC 2.8.1.7]
  sseA (N5580_04380): 3-mercaptopyruvate sulfurtransferase [K01011; EC 2.8.1.1, 2.8.1.2]
  tusA (N5580_00920): sulfurtransferase TusA [K04085; EC 2.8.1.-]
  tusB (N5580_01425): sulfurtransferase complex subunit TusB [K07237]
  tusC (N5580_01420): sulfurtransferase complex subunit TusC [K07236]
  tusD (N5580_01415): sulfurtransferase complex subunit TusD [K07235; EC 2.8.1.-]
  [EC:2.8.1.-]
  tusE (N5580_11275): sulfurtransferase TusE [K11179; EC 2.8.1.-]
  mnmA (N5580_10625): tRNA 2-thiouridine(34) synthase MnmA [K00566; EC 2.8.1.13]
  moaE (N5580_12190): molybdopterin synthase catalytic subunit MoaE [K03635; EC 2.8.1.12]
  moaA (N5580_12210): GTP 3',8-cyclase MoaA [K03639; EC 4.1.99.22]
  moaD (N5580_12195): molybdopterin synthase sulfur carrier subunit [K03636]
  moeB (N5580_11850): molybdopterin-synthase adenylyltransferase MoeB [K21029; EC 2.7.7.80]
  moaC (N5580_12200): cyclic pyranopterin monophosphate synthase MoaC [K03637; EC 4.6.1.17]
  mog (N5580_15485): molybdopterin adenylyltransferase [K03831; EC 2.7.7.75]
  moaB (N5580_12205): molybdenum cofactor biosynthesis protein [K03638; EC 2.7.7.75]
  thiI (N5580_13765): tRNA 4-thiouridine(8) synthase ThiI [K03151; EC 2.8.1.4]
  thiS (N5580_18510): sulfur carrier protein ThiS [K03154]
